Organism: Equus caballus. Proteins placed by automatic annotation (unreviewed entries).

Sub-pathway: UDP-alpha-D-glucuronate from UDP-alpha-D-glucose
Step 1 of 1: UDP-glucose 6-dehydrogenase (EC 1.1.1.22). Genes: UGDH (F7D253), K9KC76
  UDP-alpha-D-glucose + 2 NAD(+) + H2O = UDP-alpha-D-glucuronate + 2 NADH + 3 H(+) [RHEA:23596]

Pathway: UDP-alpha-D-glucuronate biosynthesis (nucleotide-sugar biosynthesis) in Equus caballus.
